EMBL GEMs Caldanaerovirga acetigignens DSM 18802: Alanine and Aspartate Metabolism
Organism: Caldanaerovirga acetigignens DSM 18802
6 reactions and 9 genes.
The model file names no subsystems; reactions are grouped by the subsystem or pathway that their identifiers have in BiGG, VMH, KEGG or MetaCyc, so a group may be only a fragment of its pathway.

1. Alanine racemase, EC 5.1.1.1
   L-Alanine <=> D-Alanine  (cytosol)
   Genes: WP_073253601.1 or WP_073254793.1

2. L-alanine transaminase, EC 2.6.1.2
   2-Oxoglutarate + L-Alanine <=> L-Glutamate + Pyruvate  (cytosol)
   Genes: WP_073255094.1 or WP_084098510.1

3. Aspartate transaminase, EC 2.6.1.1
   2-Oxoglutarate + L-Aspartate <=> L-Glutamate + Oxaloacetate  (cytosol)
   Genes: WP_073256058.1 or WP_073257787.1 or WP_084098510.1

4. E L-alanine-alpha-keto acid aminotransferase, EC 2.6.1.12
   L-Alanine + Oxaloacetate <=> L-Aspartate + Pyruvate  (cytosol)
   Genes: WP_073254458.1

5. Aspartate semialdehyde dehydrogenase  irreversible, EC 1.2.1.11
   4-Phospho-L-aspartate + H+ + NADPH => L-Aspartate 4-semialdehyde + NADP+ + Phosphate  (cytosol)

6. L-asparaginase, EC 3.5.1.38
   L-Asparagine + H2O => L-Aspartate + Ammonium  (cytosol)
   Genes: WP_073258519.1 or WP_084098554.1

Genes: WP_073253601.1, WP_073254793.1, WP_073255094.1, WP_084098510.1, WP_073258519.1, WP_084098554.1, WP_073256058.1, WP_073257787.1, WP_073254458.1